2382163.3 (emmamglass/ProbioticsAndWomensHealth): Peptidoglycan biosynthesis
Organism: Streptococcus koreensis
7 reactions and 9 genes.
The model file names no subsystems; reactions are grouped by the subsystem or pathway that their identifiers have in BiGG, VMH, KEGG or MetaCyc, so a group may be only a fragment of its pathway.
Gene identifiers with a prefix, such as sig:N596_04925, appear to be sequence matches in KEGG and can belong to other species.

1. Undecaprenyl-diphosphate phosphohydrolase (rxn03901_c), EC 3.6.1.27
   Bactoprenyl diphosphate + H2O -> Undecaprenylphosphate + Phosphate + 2 H+  (cytosol)
   Genes: sig:N596_04925 or ski:D7D50_01005

2. Udpmurac(Oyl-L-Ala-D-Gamma-Glu-L-Lys-D-Ala-D-Ala):Undecaprenyl-Phosphate Phospho-N-Acetylmuramoyl-Pentapeptide-Transferase (rxn03903_c), EC 2.7.8.13
   UDPMurAc(oyl-L-Ala-D-gamma-Glu-L-Lys-D-Ala-D-Ala) + Undecaprenylphosphate <-> MurAc(oyl-L-Ala-D-gamma-Glu-L-Lys-D-Ala-D-Ala)-diphospho- undecaprenol + UMP  (cytosol)
   Genes: ski:D7D50_00645

3. Udp-N-Acetylmuramoyl-L-Alanyl-Gamma-D-Glutamyl-Meso-2,6-Diaminopimeloyl-D-Alanyl-D-Alanine:Undecaprenyl-Phosphate Phospho-N-Acetylmuramoyl-Pentapeptide-Transferase (rxn03904_c), EC 2.7.8.13
   Undecaprenylphosphate + UDP-N-acetylmuramoyl-L-alanyl-D-glutamyl-6-carboxy-L-lysyl-D-alanyl- D-alanine <-> UMP + Undecaprenyl-diphospho-N-acetylmuramoyl-L-alanyl-D-glutamyl-meso-2-6-diaminopimeloyl-D-alanyl-D-alanine  (cytosol)
   Genes: ski:D7D50_00645

4. Udp-N-Acetyl-D-Glucosamine:Undecaprenyl-Diphospho-N-Acetylmuramoyl-L-Alanyl-Gamma-D-Glutamyl-Meso-2,6-Diaminopimeloyl-D-Alanyl-D-Alanine 4-Beta-N-Acetylglucosaminlytransferase (rxn03408_c), EC 2.4.1.227
   Undecaprenyl-diphospho-N-acetylmuramoyl-L-alanyl-D-glutamyl-meso-2-6-diaminopimeloyl-D-alanyl-D-alanine + UDP-N-acetylglucosamine <-> Undecaprenyl-diphospho-N-acetylmuramoyl--N-acetylglucosamine-L-ala-D-glu-meso-2-6-diaminopimeloyl-D-ala-D-ala + UDP  (cytosol)
   Genes: sig:N596_00280

5. Udp-N-Acetyl-D-Glucosamine:N-Acetyl-Alpha-D-Muramyl(Oyl-L-Ala-Gamma-D-Glu-L-Lys-D-Ala-D-Ala)-Diphosphoundecaprenol 4-Beta-N-Acetylglucosaminlytransferase (rxn03933_c), EC 2.4.1.227
   MurAc(oyl-L-Ala-D-gamma-Glu-L-Lys-D-Ala-D-Ala)-diphospho- undecaprenol + UDP-N-acetylglucosamine <-> Undecaprenyl-diphospho-N-acetylmuramoyl-(N-acetylglucosamine)-L-alanyl-gamma-D-glutamyl-L-lysyl-D-alanyl-D-alanine + UDP  (cytosol)
   Genes: sig:N596_00280

6. Udp-N-Acetylmuramoyl-L-Alanyl-D-Glutamate:L-Lysine Gamma-Ligase (Adp-Forming) (rxn02009_c), EC 6.3.2.7
   UDP-N-acetylmuramoyl-L-alanyl-D-glutamate + ATP + L-Lysine -> UDP-N-acetylmuramoyl-L-alanyl-D-glutamyl-L-lysine + ADP + Phosphate + H+  (cytosol)
   Genes: ski:D7D50_05820

7. Udp-N-Acetylmuramoyl-L-Alanyl-D-Glutamyl-L-Lysine:Alanyl-D-Alanine Ligase (Adp-Forming) (rxn03140_c), EC 6.3.2.10
   UDP-N-acetylmuramoyl-L-alanyl-D-glutamyl-L-lysine + ATP + Ala-Ala <-> UDP-N-acetylmuramoyl-L-alanyl-D-glutamyl-L-lysyl-D-alanyl-D-alanine + ADP + Phosphate + H+  (cytosol)
   Genes: slac:SKTS_14590 or dsf:UWK_01734 or ski:D7D50_09765 or halk:CUU95_12670

Genes: slac:SKTS_14590, dsf:UWK_01734, ski:D7D50_09765, halk:CUU95_12670, sig:N596_04925, ski:D7D50_01005, ski:D7D50_05820, sig:N596_00280, ski:D7D50_00645